Glycine biosynthesis in Altererythrobacter ishigakiensis

Class: Amino-acid biosynthesis. Proteins placed by automatic annotation (unreviewed entries).

Sub-pathway: glycine from L-serine
Step 1 of 1: glycine hydroxymethyltransferase (EC 2.1.2.1). Genes: glyA (JN10_1620, A0A562UWF1)
  (6R)-5,10-methylene-5,6,7,8-tetrahydrofolate + glycine + H2O = (6S)-5,6,7,8-tetrahydrofolate + L-serine [RHEA:15481]
